D-alanine biosynthesis in Inquilinus limosus

Class: Amino-acid biosynthesis. Proteins placed by automatic annotation (unreviewed entries).

Sub-pathway: D-alanine from L-alanine
Step 1 of 1: alanine racemase (EC 5.1.1.1). Genes: BWR60_11485 (A0A211ZPD4)
  L-alanine = D-alanine [RHEA:20249]
